Organism: Candidatus Sulfurimonas baltica. Proteins placed by automatic annotation (unreviewed entries).

Member: glucosamine-1-phosphate N-acetyltransferase (EC 2.3.1.157); UDP-N-acetylglucosamine diphosphorylase (EC 2.7.7.23). Genes: glmU (HUE88_06790, A0A7S7LXQ8)
  alpha-D-glucosamine 1-phosphate + acetyl-CoA = N-acetyl-alpha-D-glucosamine 1-phosphate + CoA + H(+) [RHEA:13725]
  N-acetyl-alpha-D-glucosamine 1-phosphate + UTP + H(+) = UDP-N-acetyl-alpha-D-glucosamine + diphosphate [RHEA:13509]
Member: UDP-3-O-(3-hydroxymyristoyl)glucosamine N-acyltransferase (EC 2.3.1.191). Genes: lpxD (HUE88_06165, A0A7S7LXC3)
  a UDP-3-O-[(3R)-3-hydroxyacyl]-alpha-D-glucosamine + a (3R)-hydroxyacyl-[ACP] = a UDP-2-N,3-O-bis[(3R)-3-hydroxyacyl]-alpha-D-glucosamine + holo-[ACP] + H(+) [RHEA:53836]

Pathway: LPS lipid A biosynthesis (bacterial outer membrane biogenesis) in Candidatus Sulfurimonas baltica.
